One subsystem of EMBL GEMs Rhizobium rubi NBRC 13261, a genome-scale metabolic model of Rhizobium rubi NBRC 13261: 12 reactions and 9 genes.
The model file names no subsystems; reactions are grouped by the subsystem or pathway that their identifiers have in BiGG, VMH, KEGG or MetaCyc, so a group may be only a fragment of its pathway.

1. Murein D,D-carboxypeptidase (murein5p3p) (periplasm), EC 3.4.16.4
   H2O + Two linked disacharide pentapeptide and tripeptide murein units (uncrosslinked, middle of chain) => D-Alanine + Two linked disacharide tetrapeptide and tripeptide murein units (uncrosslinked, middle of chain)  (periplasm)
   Genes: WP_045228600.1 or WP_045229626.1 or WP_045230481.1

2. Murein L,D-carboxypeptidase (murein4p3p) (periplasm), EC 3.4.17.13
   H2O + Two linked disacharide tetrapeptide and tripeptide murein units (uncrosslinked, middle of chain) => D-Alanine + Two linked disacharide tripeptide murein units (uncrosslinked, middle of chain)  (periplasm)

3. Murein polymerizing transglycosylase
   2 Undecaprenyl-diphospho-N-acetylmuramoyl-(N-acetylglucosamine)-L-ala-D-glu-meso-2,6-diaminopimeloyl-D-ala-D-ala [cytosol] => 2 H+ [cytosol] + 2 Undecaprenyl diphosphate [cytosol] + Two linked disacharide pentapeptide murein units (uncrosslinked, middle of chain) [periplasm]
   Genes: WP_045228829.1 or WP_045229509.1 or WP_045230209.1 or WP_045230408.1 or (WP_045229509.1 and WP_045230135.1)

4. Murein crosslinking transpeptidase 1A:(A2pm->D-ala) (periplasm)
   Two linked disacharide pentapeptide murein units (uncrosslinked, middle of chain) => D-Alanine + Two disacharide linked murein units, pentapeptide crosslinked tetrapeptide (A2pm->D-ala) (middle of chain)  (periplasm)

5. Murein D,D-carboxypeptidase (murein5px4p) (periplasm), EC 3.4.16.4
   H2O + Two disacharide linked murein units, pentapeptide crosslinked tetrapeptide (A2pm->D-ala) (middle of chain) => D-Alanine + Two disacharide linked murein units, tetrapeptide corsslinked tetrapeptide (A2pm->D-ala) (middle of chain)  (periplasm)
   Genes: WP_045228600.1 or WP_045229626.1 or WP_045230481.1

6. Murein crosslinking transpeptidase 1B:(A2pm->A2pm) (periplasm)
   Two linked disacharide pentapeptide murein units (uncrosslinked, middle of chain) => D-Alanyl-D-alanine + Two disacharide linked murein units, pentapeptide corsslinked tripeptide (A2pm->A2pm) (middle of chain)  (periplasm)

7. Murein D,D-carboxypeptidase (murein5p5p) (periplasm), EC 3.4.16.4
   H2O + Two linked disacharide pentapeptide murein units (uncrosslinked, middle of chain) => D-Alanine + Two linked disacharide pentapeptide and tetrapeptide murein units (uncrosslinked, middle of chain)  (periplasm)
   Genes: WP_045228600.1 or WP_045229626.1 or WP_045230481.1

8. Murein D,D-carboxypeptidase (murein5p4p) (periplasm), EC 3.4.16.4
   H2O + Two linked disacharide pentapeptide and tetrapeptide murein units (uncrosslinked, middle of chain) => D-Alanine + Two linked disacharide tetrapeptide murein units (uncrosslinked, middle of chain)  (periplasm)
   Genes: WP_045228600.1 or WP_045229626.1 or WP_045230481.1

9. Murein L,D-carboxypeptidase (murein4p4p) (periplasm), EC 3.4.17.13
   H2O + Two linked disacharide tetrapeptide murein units (uncrosslinked, middle of chain) => D-Alanine + Two linked disacharide tetrapeptide and tripeptide murein units (uncrosslinked, middle of chain)  (periplasm)

10. Murein polymerizing transglycosylase 2 (three linked units)
   Undecaprenyl-diphospho-N-acetylmuramoyl-(N-acetylglucosamine)-L-ala-D-glu-meso-2,6-diaminopimeloyl-D-ala-D-ala [cytosol] + Two linked disacharide pentapeptide murein units (uncrosslinked, middle of chain) [periplasm] => H+ [cytosol] + Undecaprenyl diphosphate [cytosol] + Three linked disacharide pentapeptide murein units (uncrosslinked, middle of chain) [periplasm]
   Genes: WP_045229509.1 or WP_045230904.1 or (WP_045229509.1 and WP_045230135.1)

11. Murein crosslinking transpeptidase 1A:(A2pm->D-ala) (periplasm)
   Three linked disacharide pentapeptide murein units (uncrosslinked, middle of chain) => 2 D-Alanine + Three disacharide linked murein units (pentapeptide crosslinked tetrapeptide (A2pm->D-ala) tetrapeptide corsslinked tetrapeptide (A2pm->D-ala)) (middle of chain)  (periplasm)

12. Murein D,D-carboxypeptidase (murein5px4px4p) (periplasm), EC 3.4.16.4
   H2O + Three disacharide linked murein units (pentapeptide crosslinked tetrapeptide (A2pm->D-ala) tetrapeptide corsslinked tetrapeptide (A2pm->D-ala)) (middle of chain) => D-Alanine + Three disacharide linked murein units (tetrapeptide crosslinked tetrapeptide (A2pm->D-ala) & tetrapeptide corsslinked tetrapeptide (A2pm->D-ala)) (middle of chain)  (periplasm)
   Genes: WP_045228600.1 or WP_045229626.1 or WP_045230481.1

Subsystem: Murein Biosynthesis